Carbohydrate-active enzymes of one genome, by CAZy family (locus or protein name [GenBank protein]).
Glycoside Hydrolases (GH) in 89 proteins; GlycosylTransferases (GT) in 50 proteins; Polysaccharide Lyases (PL) in 7 proteins; Carbohydrate Esterases (CE) in 7 proteins; Auxiliary Activitys (AA) in 1 proteins; Carbohydrate-Binding Modules (CBM) in 22 proteins

GH1
  J5O09_22450 [QTH50123.1]
  J5O09_20580 [QTH49782.1]
  J5O09_10005 (AscB) [QTH53210.1]
  J5O09_05195 (BglA) [QTH52339.1]
  J5O09_08500 [QTH52936.1]
  J5O09_07010 [QTH52674.1]
  J5O09_05960 [QTH52476.1]
  J5O09_13390 [QTH53817.1]
  J5O09_06925 [QTH52657.1]
GH2
  J5O09_14630 [QTH54041.1]
  J5O09_03430 (EbgA) [QTH52039.1]
GH3
  J5O09_18655 (NagZ) [QTH49437.1]
  J5O09_17645 [QTH49247.1]
  J5O09_10045 (BglX) [QTH53218.1]
  J5O09_11865 [QTH53545.1]
GH4
  J5O09_19570 [QTH49601.1]
  J5O09_17800 [QTH49277.1]
  J5O09_10855 [QTH53371.1]
  J5O09_26465 [QTH50858.1]
  J5O09_00490 [QTH51491.1]
  J5O09_00100 [QTH51419.1]
GH5+CBM35
  J5O09_06920 [QTH54202.1]
GH8
  J5O09_01150 [QTH51616.1]
  J5O09_01210 (BcsZ) [QTH51628.1]
GH13
  J5O09_15565 (TreY) [QTH48858.1]
  J5O09_00925 [QTH51574.1]
  J5O09_11160 (AmyA) [QTH53422.1]
  J5O09_26455 (TreC) [QTH50856.1]
  J5O09_13140 [QTH53771.1]
GH18
  J5O09_18010 [QTH49319.1]
GH18+CBM5
  J5O09_21860 [QTH50011.1]
  J5O09_25285 [QTH50643.1]
GH19
  J5O09_13725 [QTH53873.1]
GH19+CBM73
  J5O09_24260 [QTH50450.1]
GH23
  J5O09_08050 (MltF) [QTH52852.1]
  J5O09_11845 (EmtA) [QTH53541.1]
  J5O09_27525 [QTH51057.1]
  J5O09_04885 (MltC) [QTH54185.1]
  J5O09_25435 (SltY) [QTH50672.1]
GH23+CBM50+CBM50
  J5O09_24120 (MltD) [QTH50430.1]
GH24
  J5O09_18360 [QTH49380.1]
  J5O09_01275 [QTH51640.1]
GH28
  J5O09_22545 [QTH50141.1]
  J5O09_08480 [QTH52932.1]
  J5O09_23545 [QTH50329.1]
GH31
  J5O09_20550 [QTH49776.1]
  J5O09_00440 (YicI) [QTH51481.1]
GH32
  J5O09_22425 [QTH50119.1]
  J5O09_05870 [QTH52461.1]
  J5O09_28835 [QTH51284.1]
GH32+CBM38+GH32
  J5O09_22235 [QTH50082.1]
GH36
  J5O09_03150 [QTH51986.1]
  J5O09_28935 [QTH51303.1]
GH37
  J5O09_11850 [QTH53542.1]
  J5O09_01285 [QTH51642.1]
GH42
  J5O09_22865 [QTH50200.1]
  J5O09_26655 [QTH50896.1]
GH43
  J5O09_24755 [QTH50541.1]
GH43+CBM91
  J5O09_17090 [QTH49145.1]
  J5O09_03340 [QTH52022.1]
  J5O09_29055 [QTH51327.1]
GH53
  J5O09_22870 [QTH50201.1]
GH63
  J5O09_03405 (YgjK) [QTH52034.1]
GH77
  J5O09_01800 (MalQ) [QTH51738.1]
GH78
  J5O09_16045 [QTH48949.1]
GH88
  J5O09_19675 [QTH49621.1]
  J5O09_29030 [QTH51322.1]
GH91
  J5O09_28830 [QTH51283.1]
GH102
  J5O09_06310 (MltA) [QTH52543.1]
GH103
  J5O09_07090 (MltB) [QTH52690.1]
GH105
  J5O09_11325 [QTH53447.1]
  J5O09_08470 [QTH52931.1]
GH108
  J5O09_16870 [QTH49103.1]
  J5O09_14365 [QTH53992.1]
  J5O09_25295 [QTH50645.1]
GH127
  J5O09_00855 [QTH51561.1]
GH186
  J5O09_18875 (MdoG) [QTH49477.1]
  J5O09_16345 [QTH49005.1]
GHnc
  J5O09_17505 [QTH49221.1]
  J5O09_00930 [QTH51575.1]
  J5O09_18705 (YceG) [QTH49446.1]
GT2
  J5O09_18870 (MdoH) [QTH49476.1]
  J5O09_10540 [QTH53311.1]
  J5O09_01195 (BcsA) [QTH51625.1]
  J5O09_10550 [QTH53313.1]
  J5O09_00740 [QTH51540.1]
  J5O09_00675 [QTH51527.1]
  J5O09_00665 [QTH51525.1]
  J5O09_23970 [QTH50403.1]
  J5O09_01500 (ArnC) [QTH51680.1]
  J5O09_11085 [QTH53408.1]
  J5O09_01130 (BcsA) [QTH51613.1]
GT4
  J5O09_19750 [QTH49634.1]
  J5O09_00680 [QTH51528.1]
  J5O09_23975 [QTH50404.1]
  J5O09_10470 [QTH53298.1]
  J5O09_00685 [QTH51529.1]
  J5O09_10465 [QTH53297.1]
  J5O09_23980 [QTH50405.1]
  J5O09_10545 [QTH53312.1]
GT4+GT2
  J5O09_27250 [QTH51004.1]
GT5
  J5O09_01760 (GlgA) [QTH51730.1]
GT9
  J5O09_00715 (RfaC) [QTH51535.1]
  J5O09_00690 (RfaQ) [QTH51530.1]
  J5O09_00720 (RfaF) [QTH51536.1]
  J5O09_00700 [QTH51532.1]
  J5O09_18060 [QTH54325.1]
GT19
  J5O09_24280 (LpxB) [QTH50454.1]
GT20
  J5O09_11305 (OtsA) [QTH53443.1]
GT26
  J5O09_28355 (RffM) [QTH51199.1]
GT28
  J5O09_24855 (MurG) [QTH50561.1]
GT30
  J5O09_00670 (WaaA) [QTH51526.1]
GT35
  J5O09_01765 (GlgP) [QTH51731.1]
  J5O09_01795 (MalP) [QTH51737.1]
GT51
  J5O09_24445 (MrcB) [QTH50485.1]
  J5O09_08215 (PbpC) [QTH52884.1]
  J5O09_02840 (MtgA) [QTH51927.1]
  J5O09_01835 (MrcA) [QTH51745.1]
GT56
  J5O09_28365 [QTH51201.1]
GT73
  J5O09_00710 [QTH51534.1]
GT83
  J5O09_01515 (ArnT) [QTH51683.1]
GT84+GH189+GH94
  J5O09_07560 [QTH52769.1]
GT111+GT8
  J5O09_10530 [QTH53309.1]
GT119
  J5O09_24860 (FtsW) [QTH50562.1]
  J5O09_21575 (MrdB) [QTH49960.1]
GT120
  J5O09_28360 (WzyE) [QTH51200.1]
GT121
  J5O09_00705 [QTH51533.1]
GTnc
  J5O09_10450 (fragment) [QTH53294.1]
  J5O09_10475 [QTH54240.1]
PL2
  J5O09_19200 [QTH49537.1]
PL9
  J5O09_29330 [QTH51378.1]
PL17
  J5O09_11700 [QTH53521.1]
PL22
  J5O09_05845 [QTH52456.1]
  J5O09_05880 [QTH54193.1]
PL38
  J5O09_11705 [QTH53522.1]
  J5O09_11730 [QTH54255.1]
CE4
  J5O09_19260 (PuuE) [QTH49547.1]
CE8
  J5O09_20885 [QTH49838.1]
  J5O09_16205 [QTH48979.1]
CE9
  J5O09_21415 (NagA) [QTH49935.1]
  J5O09_03165 (NagA) [QTH51989.1]
CE11
  J5O09_24825 (LpxC) [QTH50555.1]
  J5O09_04770 (LpxC) [QTH52265.1]
AA10+CBM73
  J5O09_26430 (GbpA) [QTH50851.1]
CBM34+GH13
  J5O09_23310 (MalZ) [QTH54379.1]
CBM41+CBM48+GH13
  J5O09_24460 (PulA) [QTH50488.1]
CBM48+GH13
  J5O09_15570 (TreZ) [QTH48859.1]
  J5O09_15560 (GlgX) [QTH48857.1]
  J5O09_01750 (GlgX) [QTH51728.1]
  J5O09_01745 (GlgB) [QTH51727.1]
CBM50
  J5O09_15350 (LysM) [QTH48825.1]
  J5O09_09670 [QTH53149.1]
  J5O09_05320 [QTH52362.1]
  J5O09_11415 (MepM) [QTH53465.1]
  J5O09_06625 (NlpD) [QTH52604.1]

Name of this entry: Klebsiella michiganensis 12084.